Organism: Pleomorphomonas SM30, genome GCA_003966995.1 (Alphaproteobacteria); 5 of 6 orthologous groups of one pathway present.

- GlnA, Glutamine synthetase (COG0174; EC 6.3.1.2): OHA_1_00390 (BBE70823.1, 469 aa), OHA_1_01315 (BBE71732.1, 450 aa), OHA_1_02013 (BBE72423.1, 453 aa), OHA_1_02981 (BBE73370.1, 457 aa), OHA_1_03153 (BBE73540.1, 435 aa), OHA_1_03944 (BBE74314.1, 472 aa), OHA_1_03946 (BBE74316.1, 451 aa), OHA_1_04388 (BBE74751.1, 459 aa)
  L-glutamate + NH4(+) + ATP = L-glutamine + ADP + phosphate + H(+)
- GltB1, Glutamate synthase domain 1 (COG0067; EC 1.4.1.13): OHA_1_03150 (BBE73537.1, 302 aa), OHA_1_03515 (BBE73893.1, 1570 aa)
  2 L-glutamate + NADP(+) = L-glutamine + 2-oxoglutarate + NADPH + H(+)
- GltB2, Glutamate synthase domain 2 (COG0069; EC 1.4.1.13): OHA_1_03152 (BBE73539.1, 442 aa), OHA_1_03515 (BBE73893.1, 1570 aa)
  2 L-glutamate + NADP(+) = L-glutamine + 2-oxoglutarate + NADPH + H(+)
- GltB3, Glutamate synthase domain 3 (COG0070; EC 1.4.1.13): OHA_1_03151 (BBE73538.1, 228 aa), OHA_1_03515 (BBE73893.1, 1570 aa)
  2 L-glutamate + NADP(+) = L-glutamine + 2-oxoglutarate + NADPH + H(+)
- GltD, NADPH-dependent glutamate synthase small chain (COG0493; EC 1.4.1.13): OHA_1_00468 (BBE70900.1, 689 aa), OHA_1_00478 (BBE70910.1, 700 aa), OHA_1_01606 (BBE72019.1, 458 aa), OHA_1_03392 (BBE73776.1, 539 aa), OHA_1_03512 (BBE73890.1, 477 aa)
  2 L-glutamate + NADP(+) = L-glutamine + 2-oxoglutarate + NADPH + H(+)
Not found in this genome: GdhA (COG0334)

Pathway or system: Glutamine biosynthesis.
